AGORA2 Paenibacillus antibioticophila GD11: NAD metabolism
Organism: Paenibacillus antibioticophila GD11
13 reactions and 14 genes.
Reactions are grouped by the subsystem they have in other AGORA2 strains.

- L-aspartate + NAD+ → 2 H+ + Iminoaspartate + NADH in the cytoplasm. L-aspartate oxidase (EC 1.4.3.16), no gene assigned.
- Dihydroxyacetone phosphate + Iminoaspartate → 2 H2O + phosphate + quinolinate(2-) in the cytoplasm. quinolinate synthase (EC 4.1.99.-), encoded by TX85_RS24675.
- 2 H+ + 5-Phospho-alpha-D-ribose 1-diphosphate + quinolinate(2-) → CO2 + Nicotinate D-ribonucleotide + Diphosphate in the cytoplasm. Nicotinate-Nucleotide Diphosphorylase (Carboxylating) (EC 2.4.2.19), encoded by TX85_RS24665.
- ATP + H+ + Nicotinate D-ribonucleotide → Deamino-NAD+ + Diphosphate in the cytoplasm. Nicotinate-Nucleotide Adenylyltransferase (EC 2.7.7.1, 2.7.7.18), encoded by TX85_RS12455.
- ATP + Deamino-NAD+ + Ammonium → AMP + H+ + NAD+ + Diphosphate in the cytoplasm. NAD synthase (nh3) (EC 6.3.1.5, 6.3.5.1), encoded by TX85_RS14335 or TX85_RS21570.
- 5,6-Dimethylbenzimidazole + Nicotinate D-ribonucleotide → N1-(5-Phospho-alpha-D-ribosyl)-5,6-dimethylbenzimidazole + H+ + Nicotinate in the cytoplasm. Nicotinate-nucleotide dimethylbenzimidazole phosphoribosyltransferase (EC 2.4.2.21), encoded by TX85_RS02310.
- H+ + Nicotinate + 5-Phospho-alpha-D-ribose 1-diphosphate → Nicotinate D-ribonucleotide + Diphosphate in the cytoplasm. NAPRTase (EC 2.4.2.11), encoded by TX85_RS07330.
- H2O + Nicotinate D-ribonucleotide → Nicotinate D-ribonucleoside + phosphate in the cytoplasm. Nicotinate D-Ribonucleotide Phosphohydrolase (EC 3.1.3.-, 3.1.3.5), encoded by TX85_RS04310.
- H+ + Nicotinate + alpha-D-Ribose 1-phosphate ⇌ Nicotinate D-ribonucleoside + phosphate in the cytoplasm. nucleotide phosphatase (EC 2.4.2.1), encoded by TX85_RS10535 or TX85_RS10565.
- ATP + NAD+ → ADP + H+ + NADP+ in the cytoplasm. NAD Kinase (EC 2.7.1.23), encoded by TX85_RS21535.
- dTTP + NAD+ → dTDP + H+ + NADP+ in the cytoplasm. NAD kinase (dTTP) (EC 2.7.1.23), encoded by TX85_RS21535.
- phosphate + N-Ribosylnicotinamide ⇌ H+ + Nicotinamide + alpha-D-Ribose 1-phosphate in the cytoplasm. Purine-Nucleoside Phosphorylase (EC 2.4.2.-, 2.4.2.1), encoded by TX85_RS10565 or TX85_RS10535.
- H2O + Nicotinamide → Nicotinate + Ammonium in the cytoplasm. nicotinamidase (EC 3.5.1.19), encoded by TX85_RS16865 or TX85_RS16860 or TX85_RS21575.